Organism: Chlamydomonas reinhardtii
Source: MapMan bin assignment (MapMan 3, JGI v5.5)

Genes assigned to this bin (3):
- CHLRE_01g006950v5 (uncharacterized protein)
- CHLRE_02g093450v5 (uncharacterized protein)
- CHLRE_02g115650v5 (uncharacterized protein)

MapMan bin: glycolysis > unclear/dually targeted > aldolase;glycolysis > cytosolic branch > aldolase;PS > calvin cycle > aldolase
Parent bin: glycolysis > unclear/dually targeted > aldolase;glycolysis > cytosolic branch > aldolase;PS > calvin cycle
